Phosphatidylethanolamine biosynthesis in Hydrogenophaga borbori

Class: Phospholipid metabolism. Proteins placed by automatic annotation (unreviewed entries).

Sub-pathway: phosphatidylethanolamine from CDP-diacylglycerol
Step 2 of 2: phosphatidylserine decarboxylase (EC 4.1.1.65). Genes: psd (DY262_19840, A0A372EF32)
  a 1,2-diacyl-sn-glycero-3-phospho-L-serine + H(+) = a 1,2-diacyl-sn-glycero-3-phosphoethanolamine + CO2 [RHEA:20828]

Not placed at a step:
Other members. Genes: psd (DY262_05970, A0A372EKR7)
